# Peroxisome - Daucus carota (carrot)
KEGG pathway dcr04146
Organism: Daucus carota (carrot) (Eukaryotes > Plants > Eudicots > Parsley family)
Projected from a reference pathway through KEGG orthologs, so not all of it need apply to this organism.
Class: Cellular Processes > Transport and catabolism

Peroxisomes are essential organelles that play a key role in redox signalling and lipid homeostasis. They contribute to many crucial metabolic processes such as fatty acid oxidation, biosynthesis of ether lipids and free radical detoxification. The biogenesis of peroxisomes starts with the early peroxins PEX3, PEX16 and PEX19 and proceeds via several steps. The import of membrane proteins into peroxisomes needs PEX19 for recognition, targeting and insertion via docking at PEX3. Matrix proteins in the cytosol are recognized by peroxisomal targeting signals (PTS) and transported to the docking complex at the peroxisomal membrane. Peroxisomes' deficiencies lead to severe and often fatal inherited peroxisomal disorders (PD). PDs are usually classified in two groups. The first group is disorders of peroxisome biogenesis which include Zellweger syndrome, and the second group is single peroxisomal enzyme deficiencies.

Interactions and regulation (reference wiring, genes placed by orthology)
Key: -> activation, -| inhibition, => induced expression, =| repressed expression, --- binding, -+- dissociation, ..> indirect effect, -/- lost interaction, ... state change.
108218673 [PEX1] is linked to 108204250 [PEX6] (relation type not given)
108205928 [PEX7] is linked to 108223450 [PEX5]/108227823 [PEX5] (relation type not given)
108223450 [PEX5]/108227823 [PEX5] is linked to 108196076 [PEX14] (relation type not given)
108228170 [PEX13] is linked to 108196076 [PEX14] (relation type not given)

Genes
108205882: peroxisome biogenesis protein 16 [K13335]
108215418: peroxisome biogenesis protein 3-1 [K13336]
108206247: peroxisome biogenesis protein 19-2 isoform X1 [K13337]
108209594: peroxisome biogenesis protein 19-1 [K13337]
108218673: peroxisomal ATPase PEX1 isoform X1 [K13338; EC 3.6.4.-]
108204250: peroxisomal ATPase PEX6 [K13339; EC 3.6.4.-]
108205928: peroxisome biogenesis protein 7 [K13341]
108223450: peroxisome biogenesis protein 5 [K13342]
108227823: peroxisome biogenesis protein 5 [K13342]
108196076: peroxisomal membrane protein PEX14 [K13343]
108228170: peroxisomal membrane protein 13 [K13344]
108228105: peroxisome biogenesis protein 12 isoform X1 [K13345]
108222728: peroxisome biogenesis factor 10 isoform X1 [K13346; EC 2.3.2.27]
108193612: peroxisome biogenesis protein 2 [K06664; EC 2.3.2.27, 2.3.2.36]
108195388: peroxisomal membrane protein PMP22 [K13347]
108197145: peroxisomal membrane protein PMP22 [K13347]
108218566: protein sym-1 [K13347]
108195562: uncharacterized protein LOC108195562 isoform X1 [K13348]
108205328: protein SYM1-like [K13348]
108210297: uncharacterized protein LOC108210297 isoform X1 [K13348]
108215169: uncharacterized protein LOC108215169 [K13348]
108220362: uncharacterized protein LOC108220362 [K13348]
108225234: uncharacterized protein LOC108225234 [K13348]
108192330: peroxisomal nicotinamide adenine dinucleotide carrier [K13354]
108192436: peroxisomal adenine nucleotide carrier 1 [K13354]
108198110: peroxisomal adenine nucleotide carrier 1 [K13354]
108211461: peroxisomal nicotinamide adenine dinucleotide carrier [K13354]
108218759: peroxisomal nicotinamide adenine dinucleotide carrier [K13354]
108196317: 2-hydroxyacyl-CoA lyase [K12261; EC 4.1.2.63]
108206333: phytanoyl-CoA dioxygenase [K00477; EC 1.14.11.18]
108199991: peroxisomal acyl-coenzyme
108209920: peroxisomal acyl-coenzyme
108214392: acyl-coenzyme
108214421: acyl-coenzyme
108215049: acyl-coenzyme
108215634: acyl-coenzyme
108219345: acyl-coenzyme
108228128: acyl-coenzyme
108199687: 3-ketoacyl-CoA thiolase 2, peroxisomal [K07513; EC 2.3.1.16]
108205300: 3-ketoacyl CoA thiolase 1, peroxisomal [K07513; EC 2.3.1.16]
108206087: peroxisomal 2,4-dienoyl-CoA reductase [(3E)-enoyl-CoA-producing] [K13237; EC 1.3.1.124]
108224824: peroxisomal 2,4-dienoyl-CoA reductase [(3E)-enoyl-CoA-producing] [K13237; EC 1.3.1.124]
108203109: delta(3,5)-Delta(2,4)-dienoyl-CoA isomerase, peroxisomal [K12663; EC 5.3.3.21]
108203259: ABC transporter [K25819; EC 7.6.2.4]
family: member 1 isoform X1 [K25819; EC 7.6.2.4]
(ALD),: peroxisomal ABC transporter [EC:7.6.2.4]
108192900: long chain acyl-CoA synthetase 6, peroxisomal [K01897; EC 6.2.1.3]
108196487: long chain acyl-CoA synthetase 6, peroxisomal [K01897; EC 6.2.1.3]
108197017: long chain acyl-CoA synthetase 9, chloroplastic [K01897; EC 6.2.1.3]
108199626: long chain acyl-CoA synthetase 6, peroxisomal isoform X1 [K01897; EC 6.2.1.3]
108199885: probable acyl-activating enzyme 16, chloroplastic [K01897; EC 6.2.1.3]
108200028: long chain acyl-CoA synthetase 4 [K01897; EC 6.2.1.3]
108202948: long chain acyl-CoA synthetase 4 [K01897; EC 6.2.1.3]
108208914: long chain acyl-CoA synthetase 4 [K01897; EC 6.2.1.3]
108209981: long chain acyl-CoA synthetase 5 isoform X1 [K01897; EC 6.2.1.3]
108211240: long chain acyl-CoA synthetase 1 [K01897; EC 6.2.1.3]
108211861: long chain acyl-CoA synthetase 8 [K01897; EC 6.2.1.3]
108219013: long chain acyl-CoA synthetase 9, chloroplastic [K01897; EC 6.2.1.3]
108223155: long chain acyl-CoA synthetase 8 [K01897; EC 6.2.1.3]
108223649: long chain acyl-CoA synthetase 9, chloroplastic [K01897; EC 6.2.1.3]
108225700: long chain acyl-CoA synthetase 6, peroxisomal [K01897; EC 6.2.1.3]
108225722: probable CoA ligase CCL6 [K01897; EC 6.2.1.3]
108211032: nudix hydrolase 19, chloroplastic [K03426; EC 3.6.1.22]
108224069: nudix hydrolase 19, chloroplastic [K03426; EC 3.6.1.22]
108193164: uncharacterized protein LOC108193164 [K01578; EC 4.1.1.9]
108211438: fatty acyl-CoA reductase 3 [K13356; EC 1.2.1.84]
108213123: fatty acyl-CoA reductase 2, chloroplastic [K13356; EC 1.2.1.84]
108216793: fatty acyl-CoA reductase 2, chloroplastic [K13356; EC 1.2.1.84]
108221011: fatty acyl-CoA reductase 2, chloroplastic [K13356; EC 1.2.1.84]
108221106: fatty acyl-CoA reductase 2, chloroplastic [K13356; EC 1.2.1.84]
108224442: fatty acyl-CoA reductase 2, chloroplastic [K13356; EC 1.2.1.84]
108226602: fatty acyl-CoA reductase 2, chloroplastic [K13356; EC 1.2.1.84]
108200591: mevalonate kinase isoform X1 [K00869; EC 2.7.1.36]
108203074: serine--glyoxylate aminotransferase [K00830; EC 2.6.1.44, 2.6.1.45, 2.6.1.51]
108227310: serine--glyoxylate aminotransferase [K00830; EC 2.6.1.44, 2.6.1.45, 2.6.1.51]
108205497: isocitrate dehydrogenase [NADP] [K00031; EC 1.1.1.42]
108219100: isocitrate dehydrogenase [NADP], chloroplastic [K00031; EC 1.1.1.42]
108224284: isocitrate dehydrogenase [NADP] [K00031; EC 1.1.1.42]
108209323: probable sarcosine oxidase [K00306; EC 1.5.3.1, 1.5.3.7]
108193232: uncharacterized protein LOC108193232 isoform X2 [K01640; EC 4.1.3.4]
108223429: uncharacterized protein LOC108223429 isoform X1 [K01640; EC 4.1.3.4]
108196557: peroxisomal (S)-2-hydroxyacid oxidase GLO4 [K11517; EC 1.1.3.15]
108204104: glycolate oxidase [K11517; EC 1.1.3.15]
108223576: glycolate oxidase 1 isoform X1 [K11517; EC 1.1.3.15]
108227508: glycolate oxidase 1 isoform X1 [K11517; EC 1.1.3.15]
108192997: catalase [K03781; EC 1.11.1.6]
108214439: catalase [K03781; EC 1.11.1.6]
108216251: catalase isozyme 1 [K03781; EC 1.11.1.6]
108218502: catalase [K03781; EC 1.11.1.6]
108220531: catalase isozyme 2 [K03781; EC 1.11.1.6]
108222003: catalase isozyme 1 [K03781; EC 1.11.1.6]
108200536: superoxide dismutase [Cu-Zn] [K04565; EC 1.15.1.1]
108212562: superoxide dismutase [Cu-Zn] 2 [K04565; EC 1.15.1.1]
108219531: superoxide dismutase [Cu-Zn], chloroplastic [K04565; EC 1.15.1.1]
108222825: superoxide dismutase [Cu-Zn] 2 isoform X1 [K04565; EC 1.15.1.1]
108226548: superoxide dismutase [Cu-Zn] [K04565; EC 1.15.1.1]
108207726: superoxide dismutase [Fe] 3, chloroplastic isoform X1 [K04564; EC 1.15.1.1]
108215224: superoxide dismutase [Mn], mitochondrial [K04564; EC 1.15.1.1]
108220279: superoxide dismutase [Fe], chloroplastic [K04564; EC 1.15.1.1]
108223791: superoxide dismutase [Mn], mitochondrial [K04564; EC 1.15.1.1]
108226793: xanthine dehydrogenase 1 [K00106; EC 1.17.1.4, 1.17.3.2]
108202343: tropinone reductase-like 3 [K11147; EC 1.1.-.-]
108207108: LOW QUALITY PROTEIN: tropinone reductase-like 3 [K11147; EC 1.1.-.-]
108209492: short-chain dehydrogenase/reductase SDRA [K11147; EC 1.1.-.-]
